CDP-diacylglycerol biosynthesis in Streptomyces jumonjinensis

Class: Phospholipid metabolism. Proteins placed by automatic annotation (unreviewed entries).

Sub-pathway: CDP-diacylglycerol from sn-glycerol 3-phosphate
Step 3 of 3: phosphatidate cytidylyltransferase (EC 2.7.7.41). Genes: FF041_28170 (A0A646KNT1)
  a 1,2-diacyl-sn-glycero-3-phosphate + CTP + H(+) = a CDP-1,2-diacyl-sn-glycerol + diphosphate [RHEA:16229]
